Organism: Physcomitrium patens
Source: MapMan bin assignment (MapMan 3, cosmoss V1.6)

Genes assigned to this bin (5):
Pp1s254_27V6.1, Pp1s32_313V6.1, Pp1s34_79V6.1, Pp1s3_529V6.1, Pp1s40_14V6.1

MapMan bin: protein > synthesis > ribosomal protein > prokaryotic > unknown organellar > 30S subunit > S1
Identifier: 29.2.1.1.3.1.1
Parent bin: protein > synthesis > ribosomal protein > prokaryotic > unknown organellar > 30S subunit
